D-allose degradation in Bacillus zhangzhouensis

Class: Carbohydrate degradation. Proteins placed by automatic annotation (unreviewed entries).

Member. Genes: BA70_04835 (A0A081L9N5)
  D-allulose 6-phosphate = keto-D-fructose 6-phosphate [RHEA:28426]
